Pyruvate fermentation to lactate in Puma concolor

Class: Fermentation. Proteins placed by automatic annotation (unreviewed entries).

Sub-pathway: (S)-lactate from pyruvate
Step 1 of 1: L-lactate dehydrogenase (EC 1.1.1.27). Genes: LOC112860447 (A0A6P6HUW0), LOC112860194 (A0A6P6HVL6), LOC112861983 (A0A6P6HZ58), LOC112865275 (A0A6P6I7I9), LOC112865086 (A0A6P6I7Y2), LDHB (A0A6P6ID85)
  (S)-lactate + NAD(+) = pyruvate + NADH + H(+) [RHEA:23444]
